Pathway: Monobactam biosynthesis - Chryseotalea sp. WA131a
KEGG pathway chrw00261
Organism: Chryseotalea sp. WA131a (Prokaryotes > Bacteria > Bacteroidota > Chryseotalea)
Projected from a reference pathway through KEGG orthologs, so not all of it need apply to this organism.
Only part of this genome's gene assignments is listed here.
Class: Metabolism > Biosynthesis of other secondary metabolites

[Reactions]
- L-Aspartate => 4-Phospho-L-aspartate. ATP + L-Aspartate <=> ADP + 4-Phospho-L-aspartate (R00480, EC 2.7.2.4). Catalysed by bifunctional aspartokinase / homoserine dehydrogenase 1: thrA (KA713_03010).
- (2S,4S)-4-Hydroxy-2,3,4,5-tetrahydrodipicolinate => 2,3,4,5-Tetrahydrodipicolinate. 2,3,4,5-Tetrahydrodipicolinate + NAD+ + H2O <=> (2S,4S)-4-Hydroxy-2,3,4,5-tetrahydrodipicolinate + NADH + H+ (R04198, EC 1.17.1.8). Catalysed by 4-hydroxy-tetrahydrodipicolinate reductase: dapB (KA713_08460).
- (2S,4S)-4-Hydroxy-2,3,4,5-tetrahydrodipicolinate => 2,3,4,5-Tetrahydrodipicolinate. 2,3,4,5-Tetrahydrodipicolinate + NADP+ + H2O <=> (2S,4S)-4-Hydroxy-2,3,4,5-tetrahydrodipicolinate + NADPH + H+ (R04199, EC 1.17.1.8). Catalysed by 4-hydroxy-tetrahydrodipicolinate reductase: dapB.
